Cysteine Metabolism in Catenovulum maritimum Q1
Subsystem of EMBL GEMs Catenovulum maritimum Q1, a genome-scale metabolic model of Catenovulum maritimum Q1. It holds 11 reactions and 22 genes.
The model file names no subsystems; reactions are grouped by the subsystem or pathway that their identifiers have in BiGG, VMH, KEGG or MetaCyc, so a group may be only a fragment of its pathway.

- Cys-Gly + H2O → L-Cysteine + Glycine in the cytosol. Alanyl aminopeptidase (cys-gly) (EC 3.4.13.18), encoded by WP_048689963.1 or WP_048691859.1 or WP_078061831.1.
- L-Cysteine → L-Alanine + Sulfur in the cytosol. Cysteine desulfurase, encoded by WP_048691859.1.
- ATP + GTP + H2O + Sulfate → Adenosine 5'-phosphosulfate + GDP + Phosphate + Diphosphate in the cytosol. Sulfate adenyltransferase (EC 2.7.7.4), encoded by WP_048693756.1 or (WP_048693102.1 and WP_048695570.1) or (WP_048695565.1 and WP_048695570.1).
- Adenosine 5'-phosphosulfate + ATP → ADP + H+ + 3'-Phosphoadenylyl sulfate in the cytosol. Adenylyl-sulfate kinase (EC 2.7.1.25), encoded by WP_048693893.1 or WP_048695561.1.
- 3'-Phosphoadenylyl sulfate + Reduced thioredoxin → 2 H+ + Adenosine 3',5'-bisphosphate + Sulfite + Oxidized thioredoxin in the cytosol. Phosphoadenylyl-sulfate reductase (thioredoxin) (EC 1.8.4.8), encoded by WP_048690249.1 or WP_048691192.1 or (WP_048690249.1 and WP_048691192.1).
- H2O + Adenosine 3',5'-bisphosphate → AMP + Phosphate in the cytosol. 3',5'-bisphosphate nucleotidase (EC 3.1.3.7), encoded by WP_048694303.1.
- 5 H+ + 3 Nicotinamide adenine dinucleotide phosphate - reduced + Sulfite → 3 H2O + Hydrogen sulfide + 3 Nicotinamide adenine dinucleotide phosphate in the cytosol. Sulfite reductase  NADPH2 (EC 1.8.1.2), encoded by WP_048692079.1 or (WP_048691189.1 and WP_048691190.1).
- O-Acetyl-L-serine + Hydrogen sulfide → Acetate + L-Cysteine + H+ in the cytosol. Cysteine synthase (EC 2.5.1.65), encoded by WP_048688177.1.
- Glutaredoxin (reduced) + 3'-Phosphoadenylyl sulfate → Glutaredoxin (oxidized) + 2 H+ + Adenosine 3',5'-bisphosphate + Sulfite in the cytosol. Phosphoadenylyl-sulfate reductase (glutaredoxin) (EC 1.8.4.8), encoded by WP_048690304.1 or WP_048691192.1 or WP_048691505.1 or (WP_048691192.1 and WP_048691505.1) or (WP_048691192.1 and WP_048693652.1).
- Acetyl-CoA + L-Serine ⇌ O-Acetyl-L-serine + Coenzyme A in the cytosol. Serine O-acetyltransferase (EC 2.3.1.30), encoded by WP_048690510.1 or WP_048693145.1.
- O-Acetyl-L-serine + Thiosulfate → Acetate + S-Sulfo-L-cysteine in the cytosol. O-acetyl-L-serine sulfhydrylase (EC 2.5.1.47), encoded by WP_048692747.1.

Genes: WP_048693893.1, WP_048695561.1, WP_048689963.1, WP_048691859.1, WP_078061831.1, WP_048694303.1, WP_048688177.1, WP_048690249.1, WP_048691192.1, WP_048690304.1, WP_048691505.1, WP_048693652.1, WP_048693756.1, WP_048693102.1, WP_048695570.1, WP_048695565.1, WP_048690510.1, WP_048693145.1, WP_048692747.1, WP_048692079.1, WP_048691189.1, WP_048691190.1